# Protein homeostasis > proteolysis > metallopeptidase activities > aminopeptidase activities > M24-class methionyl aminopeptidase (MAP2)

Organism: Cucumis sativus L.
Source: MapMan bin assignment (PLAZA 5.0)

Genes assigned to this bin (1):
- CsaV3_3G017890

Identifier: 19.4.5.6.2
Parent bin: Protein homeostasis > proteolysis > metallopeptidase activities > aminopeptidase activities
